A KEGG organism pathway
Organism: Trichosporon asahii var. asahii (Eukaryotes > Fungi > Basidiomycetes > Tremellomycetes)
The steps and any description are KEGG's general ones. This genome's genes are matched to them by orthology.

Interactions and regulation (reference wiring, genes placed by orthology)
- A1Q1_02685 [TELO2] activates A1Q1_04373 [ATR].
- The complex of A1Q1_07063 [BLM]/A1Q1_07066 [BLM] + A1Q1_05907 [TOP3] binds A1Q1_01298 [RFA1]/A1Q1_01478 [RFA2].
- A1Q1_02270 [FAN1] activates the complex of A1Q1_06711 [MLH1] + A1Q1_05312 [PMS2].

Genes
- A1Q1_04373: hypothetical protein [K06640; EC 2.7.11.1]
- A1Q1_02685: telomeric DNA binding protein [K11137]
- A1Q1_00144: hypothetical protein [K15361]
- A1Q1_07498: recombinase [K04482]
- A1Q1_02270: hypothetical protein [K15363; EC 3.1.21.-, 3.1.4.1]
- A1Q1_06711: hypothetical protein [K08734]
- A1Q1_05312: hypothetical protein [K10858]
- A1Q1_06663: hypothetical protein [K03515; EC 2.7.7.-]
- A1Q1_06144: zeta DNA polymerase [K02350; EC 2.7.7.7]
- A1Q1_05095: hypothetical protein [K03509; EC 2.7.7.7]
- A1Q1_02062: hypothetical protein [K03511; EC 2.7.7.7]
- A1Q1_05907: DNA topoisomerase 3-beta [K03165; EC 5.6.2.1]
- A1Q1_07063: ATP dependent DNA helicase [K10901; EC 5.6.2.4]
- A1Q1_07066: hypothetical protein [K10901; EC 5.6.2.4]
- A1Q1_01298: hypothetical protein [K07466]
- A1Q1_01478: hypothetical protein [K10739]
- A1Q1_05543: hypothetical protein [K10848; EC 3.1.-.-]
- A1Q1_06487: hypothetical protein [K10849]

Name of this pathway: Fanconi anemia pathway - Trichosporon asahii var. asahii
KEGG pathway tasa03460
Class: Genetic Information Processing > Replication and repair

The Fanconi anemia pathway is required for the efficient repair of damaged DNA, especially interstrand cross-links (ICLs). DNA ICL is directly recognized by FANCM and associated proteins, that recruit the FA core complex. The FA core complex monoubiquitinates FANCD2 and FANCI. The monoubiquitinated FANCD2/FANCI becomes an active form and interacts with a series of DNA repair proteins and facilitates downstream repair pathways. Fanconi anemia is caused by mutations in one of at least 13 FA genes and is characterized by congenital growth abnormalities, bone marrow failure and cancer predisposition.
